ErbB signaling pathway - Acinonyx jubatus (cheetah)
KEGG pathway aju04012
Organism: Acinonyx jubatus (cheetah) (Eukaryotes > Animals > Mammals > Carnivora)
Projected from a reference pathway through KEGG orthologs, so not all of it need apply to this organism.
Class: Environmental Information Processing > Signal transduction

Interactions and regulation (reference wiring, genes placed by orthology):
EGF activates EGFR.
EGFR activates PLCG1/PLCG2, STAT5B/106972566 [STAT5A], CRK/CRKL and SHC1 group (SHC1, SHC2, SHC3, SHC4) by phosphorylation.
EGFR activates SRC and GRB2.
PLCG1/PLCG2 is linked to CAMK2B group (CAMK2B, CAMK2G, CAMK2D, CAMK2A) via D-myo-Inositol 1,4,5-trisphosphate.
PLCG1/PLCG2 is linked to PRKCA/PRKCB/PRKCG via Diacylglycerol.
SRC activates PTK2 by phosphorylation.
CRK/CRKL activates ABL1/ABL2.
SHC1 group activates GRB2.
GRB2 activates SOS1/SOS2.
SOS1/SOS2 activates HRAS/KRAS/NRAS.
HRAS/KRAS/NRAS activates BRAF/RAF1/ARAF.
BRAF/RAF1/ARAF activates MAP2K1/MAP2K2 by phosphorylation.
MAP2K1/MAP2K2 activates MAPK3/MAPK1 by phosphorylation.
MAPK3/MAPK1 activates MYC and ELK1 by phosphorylation.
GRB2 activates GAB1.
GAB1 activates PIK3CA group (PIK3CA, PIK3CB, PIK3CD, PIK3R2, PIK3R3, PIK3R1).
PIK3CA group is linked to AKT3/AKT2/AKT1 via Phosphatidylinositol-3,4,5-trisphosphate.
AKT3/AKT2/AKT1 activates MTOR by phosphorylation.
AKT3/AKT2/AKT1 inhibits BAD, GSK3B, CDKN1B and CDKN1A by phosphorylation.
MTOR activates RPS6KB2/RPS6KB1 by phosphorylation.
MTOR inhibits EIF4EBP1 by phosphorylation.
EGFR activates PLCG1/PLCG2, CBL/CBLB, STAT5B/106972566 [STAT5A] and CRK/CRKL by phosphorylation.
EGFR activates SRC and GRB2.
EGFR acts indirectly on NCK1/NCK2.
NCK1/NCK2 activates PAK1 group (PAK1, PAK2, PAK3, PAK4, PAK5, PAK6).
PAK1 group acts indirectly on MAP2K4/MAP2K7.
MAP2K4/MAP2K7 activates MAPK9/MAPK10/MAPK8 by phosphorylation.
MAPK9/MAPK10/MAPK8 activates JUN and ELK1 by phosphorylation.
TGFA activates EGFR.
AREG activates EGFR.
BTC activates EGFR and ERBB4.
ERBB4 activates SHC1 group by phosphorylation.
ERBB4 activates GRB2 and PIK3CA group.
ERBB4 activates STAT5B/106972566 [STAT5A] by phosphorylation.
HBEGF activates EGFR and ERBB4.
EREG activates EGFR and ERBB4.
ERBB2 activates SHC1 group by phosphorylation.
ERBB2 activates GRB2.
106966574 [NRG1] activates ERBB3 and ERBB4.
ERBB3 activates PIK3CA group.
NRG2 activates ERBB3 and ERBB4.
The complex of ERBB3 + ERBB2 activates SHC1 group by phosphorylation.
The complex of ERBB3 + ERBB2 activates GRB2.
NRG3 activates ERBB4.
NRG4 activates ERBB4.
The complex of ERBB4 + ERBB2 activates SHC1 group by phosphorylation.
The complex of ERBB4 + ERBB2 activates GRB2 and PIK3CA group.

Genes:
PIK3CA (106973880): phosphatidylinositol 4,5-bisphosphate 3-kinase catalytic subunit alpha isoform [K00922; EC 2.7.1.153]
PIK3CB (106984265): phosphatidylinositol 4,5-bisphosphate 3-kinase catalytic subunit beta isoform isoform X1 [K00922; EC 2.7.1.153]
PIK3CD (106984896): phosphatidylinositol 4,5-bisphosphate 3-kinase catalytic subunit delta isoform isoform X1 [K00922; EC 2.7.1.153]
PLCG1 (106974495): 1-phosphatidylinositol 4,5-bisphosphate phosphodiesterase gamma-1 isoform X1 [K01116; EC 3.1.4.11]
BAD (106981699): Bcl-2-antagonist of cell death [K02158]
PIK3R2 (106969150): phosphatidylinositol 3-kinase regulatory subunit beta [K02649]
PIK3R3 (106973297): LOW QUALITY PROTEIN: phosphatidylinositol 3-kinase regulatory subunit gamma [K02649]
PIK3R1 (106976917): phosphatidylinositol 3-kinase regulatory subunit alpha isoform X2 [K02649]
PRKCA (106975306): protein kinase C alpha type isoform X1 [K02677; EC 2.7.11.13]
HRAS (106987957): GTPase HRas isoform X1 [K02833]
GSK3B (106968274): glycogen synthase kinase-3 beta isoform X2 [K03083; EC 2.7.11.26]
SOS1 (106978987): son of sevenless [K03099]
SOS2 (106989073): son of sevenless [K03099]
EGF (106983657): epidermal growth factor [K04357]
EGFR (106976977): epidermal growth factor receptor isoform X1 [K04361; EC 2.7.10.1]
GRB2 (106987795): growth factor receptor-bound protein 2 isoform X1 [K04364]
BRAF (106970441): serine/threonine-protein kinase B-raf isoform X1 [K04365; EC 2.7.11.1]
RAF1 (106977129): RAF proto-oncogene serine/threonine-protein kinase isoform X1 [K04366; EC 2.7.11.1]
MAP2K1 (106980282): dual specificity mitogen-activated protein kinase kinase 1 isoform X2 [K04368; EC 2.7.12.2]
MAP2K2 (106975474): dual specificity mitogen-activated protein kinase kinase 2 [K04369; EC 2.7.12.2]
MAPK3 (106969232): mitogen-activated protein kinase 3 isoform X2 [K04371; EC 2.7.11.24]
MAPK1 (106990008): mitogen-activated protein kinase 1 [K04371; EC 2.7.11.24]
ELK1 (106972898): ETS domain-containing protein Elk-1 [K04375]
MYC (106976895): Myc proto-oncogene protein [K04377]
PAK1 (106976449): serine/threonine-protein kinase PAK 1 [K04409; EC 2.7.11.1]
PAK2 (106987894): serine/threonine-protein kinase PAK 2 [K04410; EC 2.7.11.1]
MAP2K4 (106986552): dual specificity mitogen-activated protein kinase kinase 4 isoform X1 [K04430; EC 2.7.12.2]
MAP2K7 (106970785): dual specificity mitogen-activated protein kinase kinase 7 isoform X1 [K04431; EC 2.7.12.2]
CRK (106983188): C-crk adapter molecule crk [K04438]
CRKL (106989988): C-crk adapter molecule crk [K04438]
MAPK9 (106969894): mitogen-activated protein kinase 9 isoform X1 [K04440; EC 2.7.11.24]
MAPK10 (106970668): mitogen-activated protein kinase 10 isoform X3 [K04440; EC 2.7.11.24]
MAPK8 (106989581): mitogen-activated protein kinase 8 isoform X1 [K04440; EC 2.7.11.24]
JUN (106974986): transcription factor AP-1 [K04448]
AKT3 (106975558): RAC-gamma serine/threonine-protein kinase isoform X2 [K04456; EC 2.7.11.1]
AKT2 (106979622): RAC-beta serine/threonine-protein kinase isoform X1 [K04456; EC 2.7.11.1]
AKT1 (106985046): RAC-alpha serine/threonine-protein kinase [K04456; EC 2.7.11.1]
CAMK2B (106968235): calcium/calmodulin-dependent protein kinase type II subunit beta isoform X1 [K04515; EC 2.7.11.17]
CAMK2G (106970983): calcium/calmodulin-dependent protein kinase type II subunit gamma isoform X1 [K04515; EC 2.7.11.17]
CAMK2D (106977318): calcium/calmodulin-dependent protein kinase type II subunit delta isoform X1 [K04515; EC 2.7.11.17]
CAMK2A (106985400): calcium/calmodulin-dependent protein kinase type II subunit alpha isoform X1 [K04515; EC 2.7.11.17]
RPS6KB2 (106971103): ribosomal protein S6 kinase beta-2 [K04688; EC 2.7.11.1]
RPS6KB1 (106972702): ribosomal protein S6 kinase beta-1 isoform X2 [K04688; EC 2.7.11.1]
CBL (106983886): E3 ubiquitin-protein ligase CBL isoform X1 [K04707; EC 2.3.2.27]
ERBB2 (106980462): receptor tyrosine-protein kinase erbB-2 isoform X1 [K05083; EC 2.7.10.1]
ERBB3 (106986858): receptor tyrosine-protein kinase erbB-3 [K05084; EC 2.7.10.1]
ERBB4 (106974147): receptor tyrosine-protein kinase erbB-4 isoform X1 [K05085; EC 2.7.10.1]
106966574: neuregulin 1 [K05455]
NRG2 (106968457): neuregulin 2 [K05456]
NRG3 (106970468): neuregulin 3 [K05457]
NRG4 (106983574): neuregulin 4 [K05458]
SRC (106974507): proto-oncogene tyrosine-protein kinase Src isoform X1 [K05704; EC 2.7.10.2]
PTK2 (106984404): focal adhesion kinase 1 isoform X6 [K05725; EC 2.7.10.2]
PAK3 (106985609): serine/threonine-protein kinase PAK 3 isoform X1 [K05733; EC 2.7.11.1]
PAK4 (106988317): serine/threonine-protein kinase PAK 4 isoform X1 [K05734; EC 2.7.11.1]
PAK6 (106968580): serine/threonine-protein kinase PAK 6 [K05735; EC 2.7.11.1]
PAK5 (106976429): serine/threonine-protein kinase PAK 5 [K05736; EC 2.7.11.1]
PLCG2 (106984018): 1-phosphatidylinositol 4,5-bisphosphate phosphodiesterase gamma-2 isoform X1 [K05859; EC 3.1.4.11]
SHC1 (106988382): SHC-transforming protein 1 isoform X1 [K06279]
ABL1 (106985340): tyrosine-protein kinase ABL1 isoform X1 [K06619; EC 2.7.10.2]
CDKN1B (106965649): cyclin-dependent kinase inhibitor 1B [K06624]
CDKN1A (106972797): cyclin-dependent kinase inhibitor 1 [K06625]
MTOR (106984907): serine/threonine-protein kinase mTOR isoform X2 [K07203; EC 2.7.11.1]
EIF4EBP1 (106978406): eukaryotic translation initiation factor 4E binding protein 1 [K07205]
NCK1 (106976791): NCK adaptor protein 1 [K07365]
KRAS (106968778): GTPase KRas isoform X1 [K07827]
NRAS (106969596): GTPase NRas [K07828]
HBEGF (106968439): proheparin-binding EGF-like growth factor [K08523]
TGFA (106967765): transforming growth factor, alpha [K08774]
ARAF (106972677): serine/threonine-protein kinase A-Raf isoform X1 [K08845; EC 2.7.11.1]
ABL2 (106977934): tyrosine-protein kinase ABL2 isoform X2 [K08887; EC 2.7.10.2]
GAB1 (106983704): GRB2-associated-binding protein 1 isoform X1 [K09593]
AREG (106982023): amphiregulin [K09782]
BTC (106981753): betacellulin [K09783]
EREG (106982031): epiregulin [K09784]
106972566: signal transducer and activator of transcription 5A isoform X1 [K11223]
STAT5B (106972565): signal transducer and activator of transcription 5B isoform X1 [K11224]
SHC2 (106978092): SHC-transforming protein 2 isoform X1 [K17447]
SHC3 (106987970): SHC-transforming protein 3 [K17448]
SHC4 (106967221): SHC-transforming protein 4 isoform X1 [K17449]
PRKCB (106970449): protein kinase C beta type isoform X1 [K19662; EC 2.7.11.13]
PRKCG (106980855): protein kinase C gamma type isoform X1 [K19663; EC 2.7.11.13]
NCK2 (106977958): NCK adaptor protein 2 [K19862]
CBLB (106972259): E3 ubiquitin-protein ligase CBL-B isoform X1 [K22517; EC 2.3.2.27]
